Organism: Alternaria alternata. Proteins placed by automatic annotation (unreviewed entries).

Other members. Genes: CC77DRAFT_1061558 (A0A177DJG7)

Pathway: pyridoxal 5'-phosphate salvage (cofactor metabolism) in Alternaria alternata.
